A KEGG organism pathway
Organism: Candidatus Methylacidiphilum fumarolicum (Prokaryotes > Bacteria > Verrucomicrobiota > Methylacidiphilum)
The steps and any description are KEGG's general ones. This genome's genes are matched to them by orthology.

## Reaction sequence 1
(1) Pyruvate => (S)-2-Acetolactate. (S)-2-Acetolactate + CO2 <=> 2 Pyruvate (R00226, EC 2.2.1.6). Catalysed by acetolactate synthase I/II/III large subunit: ilvB (MFUM_0128); acetolactate synthase I/III small subunit: ilvH (MFUM_2039).
(2) (S)-2-Acetolactate <=> 3-Hydroxy-3-methyl-2-oxobutanoic acid (R05071, EC 1.1.1.86). Catalysed by ketol-acid reductoisomerase: ilvC (MFUM_2038).
(3) 3-Hydroxy-3-methyl-2-oxobutanoic acid <=> (R)-2,3-Dihydroxy-3-methylbutanoate. (R)-2,3-Dihydroxy-3-methylbutanoate + NADP+ <=> 3-Hydroxy-3-methyl-2-oxobutanoic acid + NADPH + H+ (R04440, EC 1.1.1.86). Catalysed by ketol-acid reductoisomerase: ilvC.
  Alternative to steps 2-3: (S)-2-Acetolactate => (R)-2,3-Dihydroxy-3-methylbutanoate. (R)-2,3-Dihydroxy-3-methylbutanoate + NADP+ <=> (S)-2-Acetolactate + NADPH + H+ (R04439, EC 1.1.1.86). Catalysed by ketol-acid reductoisomerase: ilvC.
(4) (R)-2,3-Dihydroxy-3-methylbutanoate => 3-Methyl-2-oxobutanoic acid. (R)-2,3-Dihydroxy-3-methylbutanoate <=> 3-Methyl-2-oxobutanoic acid + H2O (R04441, EC 4.2.1.9). Catalysed by dihydroxy-acid dehydratase: ilvD (MFUM_2378).
(5) 3-Methyl-2-oxobutanoic acid => L-Valine. L-Valine + 2-Oxoglutarate <=> 3-Methyl-2-oxobutanoic acid + L-Glutamate (R01214, EC 2.6.1.42). Catalysed by branched-chain amino acid aminotransferase: ilvE (MFUM_2247).
(6) New starting compound: 2-Oxobutanoate => (S)-2-Aceto-2-hydroxybutanoate. Pyruvate + 2-Oxobutanoate <=> (S)-2-Aceto-2-hydroxybutanoate + CO2 (R08648, EC 2.2.1.6). Catalysed by acetolactate synthase I/II/III large subunit: ilvB; acetolactate synthase I/III small subunit: ilvH.
(7) (S)-2-Aceto-2-hydroxybutanoate <=> (R)-3-Hydroxy-3-methyl-2-oxopentanoate (R05069, EC 1.1.1.86). Catalysed by ketol-acid reductoisomerase: ilvC.
(8) (R)-3-Hydroxy-3-methyl-2-oxopentanoate <=> (R)-2,3-Dihydroxy-3-methylpentanoate. (R)-2,3-Dihydroxy-3-methylpentanoate + NADP+ <=> (R)-3-Hydroxy-3-methyl-2-oxopentanoate + NADPH + H+ (R05068, EC 1.1.1.86). Catalysed by ketol-acid reductoisomerase: ilvC.
(9) (R)-2,3-Dihydroxy-3-methylpentanoate => (S)-3-Methyl-2-oxopentanoic acid. (R)-2,3-Dihydroxy-3-methylpentanoate <=> (S)-3-Methyl-2-oxopentanoic acid + H2O (R05070, EC 4.2.1.9). Catalysed by dihydroxy-acid dehydratase: ilvD.
(10) (S)-3-Methyl-2-oxopentanoic acid => L-Isoleucine. L-Isoleucine + 2-Oxoglutarate <=> (S)-3-Methyl-2-oxopentanoic acid + L-Glutamate (R02199, EC 2.6.1.42). Catalysed by branched-chain amino acid aminotransferase: ilvE.

## Reaction sequence 2
(1) 3-Methyl-2-oxobutanoic acid + Acetyl-CoA => alpha-Isopropylmalate. alpha-Isopropylmalate + CoA <=> Acetyl-CoA + 3-Methyl-2-oxobutanoic acid + H2O (R01213, EC 2.3.3.13). Catalysed by 2-isopropylmalate synthase: cimA (MFUM_0359), leuA (MFUM_2037).
(2) alpha-Isopropylmalate <=> (2R,3S)-3-Isopropylmalate. alpha-Isopropylmalate <=> 2-Isopropylmaleate + H2O (R03968, EC 4.2.1.33). Catalysed by 3-isopropylmalate/(R)-2-methylmalate dehydratase large subunit: leuC (MFUM_1854); 3-isopropylmalate/(R)-2-methylmalate dehydratase small subunit: leuD (MFUM_1929). Then: (2R,3S)-3-Isopropylmalate <=> 2-Isopropylmaleate + H2O (R04001, EC 4.2.1.33). Catalysed by 3-isopropylmalate/(R)-2-methylmalate dehydratase large subunit: leuC; 3-isopropylmalate/(R)-2-methylmalate dehydratase small subunit: leuD.
(3) (2R,3S)-3-Isopropylmalate => 4-Methyl-2-oxopentanoate. (2R,3S)-3-Isopropylmalate + NAD+ <=> (2S)-2-Isopropyl-3-oxosuccinate + NADH + H+ (R04426, EC 1.1.1.85). Catalysed by 3-isopropylmalate dehydrogenase: leuB (MFUM_1930). Then: 4-Methyl-2-oxopentanoate + CO2 <=> (2S)-2-Isopropyl-3-oxosuccinate (R01652). Non-enzymatic.

## Reaction sequence 3 (genes listed for only part of it)
(1) Pyruvate => (R)-2-Methylmalate. Reaction R07399. No gene is listed for this step.
(2) (R)-2-Methylmalate => 2-Methylmaleate. (R)-2-Methylmalate <=> 2-Methylmaleate + H2O (R03896, EC 4.2.1.35). Catalysed by 3-isopropylmalate/(R)-2-methylmalate dehydratase large subunit: leuC; 3-isopropylmalate/(R)-2-methylmalate dehydratase small subunit: leuD.
(3) 2-Methylmaleate => D-erythro-3-Methylmalate. 2-Methylmaleate + H2O <=> D-erythro-3-Methylmalate (R03898, EC 4.2.1.35). Catalysed by 3-isopropylmalate/(R)-2-methylmalate dehydratase large subunit: leuC; 3-isopropylmalate/(R)-2-methylmalate dehydratase small subunit: leuD.
(4) D-erythro-3-Methylmalate => 2-Oxobutanoate. 2-Oxobutanoate + CO2 + NADH + H+ <=> D-erythro-3-Methylmalate + NAD+ (R00994, EC 1.1.1.85). Catalysed by 3-isopropylmalate dehydrogenase: leuB.

## Further reactions
  L-Leucine <=> 4-Methyl-2-oxopentanoate. L-Leucine + 2-Oxoglutarate <=> 4-Methyl-2-oxopentanoate + L-Glutamate (R01090, EC 2.6.1.42). Catalysed by branched-chain amino acid aminotransferase: ilvE.

Name of this pathway: Valine, leucine and isoleucine biosynthesis - Candidatus Methylacidiphilum fumarolicum
KEGG pathway mfh00290
Class: Metabolism > Amino acid metabolism

## Modules complete in this genome
  Valine/isoleucine biosynthesis, pyruvate => valine / 2-oxobutanoate => isoleucine (M00019)
  Leucine biosynthesis, 2-oxoisovalerate => 2-oxoisocaproate (M00432)
